Myo-inositol biosynthesis in Poecilia mexicana

Class: Polyol metabolism. Proteins placed by automatic annotation (unreviewed entries).

Sub-pathway: myo-inositol from D-glucose 6-phosphate
Step 1 of 2: inositol-3-phosphate synthase (EC 5.5.1.4). Genes: ENSPMEG00000014394.1 (A0A3B3XAT1)
  D-glucose 6-phosphate = 1D-myo-inositol 3-phosphate [RHEA:10716]
Step 2 of 2: inositol-phosphate phosphatase (EC 3.1.3.25). Genes: ENSPMEG00000008854.1 (A0A3B3YF50)
  a myo-inositol phosphate + H2O = myo-inositol + phosphate [RHEA:24056]
Step 2 of 2: inositol-phosphate phosphatase (EC 3.1.3.25); D-galactose 1-phosphate phosphatase (EC 3.1.3.94). Genes: ENSPMEG00000008898.1 (A0A3B3WWV7)
  a myo-inositol phosphate + H2O = myo-inositol + phosphate [RHEA:24056]
  1D-myo-inositol 2-phosphate + H2O = myo-inositol + phosphate [RHEA:44152]
  1D-myo-inositol 1-phosphate + H2O = myo-inositol + phosphate [RHEA:27670]
  alpha-D-glucose 1-phosphate + H2O = D-glucose + phosphate [RHEA:19933]
  1D-myo-inositol 4-phosphate + H2O = myo-inositol + phosphate [RHEA:30735]
  adenosine 2'-phosphate + H2O = adenosine + phosphate [RHEA:37343]
  glycerol 2-phosphate + H2O = glycerol + phosphate [RHEA:13105]
  1D-myo-inositol 3-phosphate + H2O = myo-inositol + phosphate [RHEA:30739]
  alpha-D-galactose 1-phosphate + H2O = D-galactose + phosphate [RHEA:29315]
  1D-myo-inositol 5-phosphate + H2O = myo-inositol + phosphate [RHEA:44156]
  1D-myo-inositol 6-phosphate + H2O = myo-inositol + phosphate [RHEA:44160]
  D-glucose 6-phosphate + H2O = D-glucose + phosphate [RHEA:16689]
  beta-D-fructose 1-phosphate + H2O = D-fructose + phosphate [RHEA:35603]
  scyllo-inositol 1-phosphate + H2O = scyllo-inositol + phosphate [RHEA:82131]
Step 2 of 2: inositol-phosphate phosphatase (EC 3.1.3.25); D-galactose 1-phosphate phosphatase (EC 3.1.3.94). Genes: ENSPMEG00000008898.1 (A0A3B3WX78)
  a myo-inositol phosphate + H2O = myo-inositol + phosphate [RHEA:24056]
  1D-myo-inositol 5-phosphate + H2O = myo-inositol + phosphate [RHEA:44156]
  1D-myo-inositol 3-phosphate + H2O = myo-inositol + phosphate [RHEA:30739]
  alpha-D-glucose 1-phosphate + H2O = D-glucose + phosphate [RHEA:19933]
  glycerol 2-phosphate + H2O = glycerol + phosphate [RHEA:13105]
  adenosine 2'-phosphate + H2O = adenosine + phosphate [RHEA:37343]
  1D-myo-inositol 4-phosphate + H2O = myo-inositol + phosphate [RHEA:30735]
  1D-myo-inositol 1-phosphate + H2O = myo-inositol + phosphate [RHEA:27670]
  1D-myo-inositol 6-phosphate + H2O = myo-inositol + phosphate [RHEA:44160]
  alpha-D-galactose 1-phosphate + H2O = D-galactose + phosphate [RHEA:29315]
  1D-myo-inositol 2-phosphate + H2O = myo-inositol + phosphate [RHEA:44152]
  beta-D-fructose 1-phosphate + H2O = D-fructose + phosphate [RHEA:35603]
  D-glucose 6-phosphate + H2O = D-glucose + phosphate [RHEA:16689]
  scyllo-inositol 1-phosphate + H2O = scyllo-inositol + phosphate [RHEA:82131]
Step 2 of 2: inositol-phosphate phosphatase (EC 3.1.3.25); D-galactose 1-phosphate phosphatase (EC 3.1.3.94). Genes: ENSPMEG00000000342.1 (A0A3B3XDK6)
  a myo-inositol phosphate + H2O = myo-inositol + phosphate [RHEA:24056]
  1D-myo-inositol 6-phosphate + H2O = myo-inositol + phosphate [RHEA:44160]
  1D-myo-inositol 2-phosphate + H2O = myo-inositol + phosphate [RHEA:44152]
  adenosine 2'-phosphate + H2O = adenosine + phosphate [RHEA:37343]
  1D-myo-inositol 4-phosphate + H2O = myo-inositol + phosphate [RHEA:30735]
  glycerol 2-phosphate + H2O = glycerol + phosphate [RHEA:13105]
  1D-myo-inositol 1-phosphate + H2O = myo-inositol + phosphate [RHEA:27670]
  1D-myo-inositol 5-phosphate + H2O = myo-inositol + phosphate [RHEA:44156]
  alpha-D-galactose 1-phosphate + H2O = D-galactose + phosphate [RHEA:29315]
  alpha-D-glucose 1-phosphate + H2O = D-glucose + phosphate [RHEA:19933]
  1D-myo-inositol 3-phosphate + H2O = myo-inositol + phosphate [RHEA:30739]
  beta-D-fructose 1-phosphate + H2O = D-fructose + phosphate [RHEA:35603]
  D-glucose 6-phosphate + H2O = D-glucose + phosphate [RHEA:16689]
  scyllo-inositol 1-phosphate + H2O = scyllo-inositol + phosphate [RHEA:82131]
